MapMan bin: Secondary metabolism > phenolics > p-coumaroyl-CoA biosynthesis > cinnamate 4-hydroxylase (C4H)
Species: Fragaria vesca
Database: MapMan bin assignment (PLAZA 5.0)
Identifier: 9.2.1.2
Parent bin: Secondary metabolism > phenolics > p-coumaroyl-CoA biosynthesis

Genes assigned to this bin (1):
- FvH4_3g40570
